Glycolysis / Gluconeogenesis - Streptomyces griseofuscus
KEGG pathway sgf00010
Organism: Streptomyces griseofuscus (Prokaryotes > Bacteria > Actinomycetota > Streptomyces)
Projected from a reference pathway through KEGG orthologs, so not all of it need apply to this organism.
Class: Metabolism > Carbohydrate metabolism

Glycolysis is the process of converting glucose into pyruvate and generating small amounts of ATP (energy) and NADH (reducing power). It is a central pathway that produces important precursor metabolites: six-carbon compounds of glucose-6P and fructose-6P and three-carbon compounds of glycerone-P, glyceraldehyde-3P, glycerate-3P, phosphoenolpyruvate, and pyruvate. Acetyl-CoA, another important precursor metabolite, is produced by oxidative decarboxylation of pyruvate. When the enzyme genes of this pathway are examined in completely sequenced genomes, the reaction steps of three-carbon compounds from glycerone-P to pyruvate form a conserved core module, which is found in almost all organisms and which sometimes contains operon structures in bacterial genomes. Gluconeogenesis is a synthesis pathway of glucose from noncarbohydrate precursors. It is essentially a reversal of glycolysis with minor variations of alternative paths.

## Glycolysis (Embden-Meyerhof pathway), glucose => pyruvate (module M00001, complete in this genome)
Step 1: alpha-D-Glucose => alpha-D-Glucose 6-phosphate. ATP + alpha-D-Glucose <=> ADP + alpha-D-Glucose 6-phosphate (R01786, EC 2.7.1.2). Catalysed by glucokinase: HEP81_01715, HEP81_04238, HEP81_05641, HEP81_06818. Alternatively: Polyphosphate + alpha-D-Glucose <=> Polyphosphate + alpha-D-Glucose 6-phosphate (R02189, EC 2.7.1.63). Catalysed by polyphosphate glucokinase: HEP81_02948.
Step 2: alpha-D-Glucose 6-phosphate <=> D-Fructose 6-phosphate (R13199, EC 5.3.1.9). Catalysed by glucose-6-phosphate isomerase: HEP81_01244, HEP81_05845.
Step 3: D-Fructose 6-phosphate => D-Fructose 1,6-bisphosphate. ATP + D-Fructose 6-phosphate <=> ADP + D-Fructose 1,6-bisphosphate (R00756, EC 2.7.1.11). Catalysed by ATP-dependent phosphofructokinase / diphosphate-dependent phosphofructokinase: HEP81_02626, HEP81_05648, HEP81_06594.
Step 4: D-Fructose 1,6-bisphosphate <=> Glycerone phosphate + D-Glyceraldehyde 3-phosphate (R01068, EC 4.1.2.13). Catalysed by fructose-bisphosphate aldolase, class II: HEP81_03688, HEP81_06845.
Step 5: Glycerone phosphate <=> D-Glyceraldehyde 3-phosphate. D-Glyceraldehyde 3-phosphate <=> Glycerone phosphate (R01015, EC 5.3.1.1). Catalysed by triosephosphate isomerase (TIM): HEP81_05841.
Step 6: D-Glyceraldehyde 3-phosphate <=> 3-Phospho-D-glyceroyl phosphate. D-Glyceraldehyde 3-phosphate + Orthophosphate + NAD+ <=> 3-Phospho-D-glyceroyl phosphate + NADH + H+ (R01061, EC 1.2.1.12). Catalysed by glyceraldehyde 3-phosphate dehydrogenase (phosphorylating): gap_1 (HEP81_05839), HEP81_07132, gap_2 (HEP81_07443).
Step 7: 3-Phospho-D-glyceroyl phosphate <=> 3-Phospho-D-glycerate. ATP + 3-Phospho-D-glycerate <=> ADP + 3-Phospho-D-glyceroyl phosphate (R01512, EC 2.7.2.3). Catalysed by phosphoglycerate kinase: pgk (HEP81_05840).
Step 8: 3-Phospho-D-glycerate <=> 2-Phospho-D-glycerate. 2-Phospho-D-glycerate <=> 3-Phospho-D-glycerate (R01518, EC 5.4.2.11). Catalysed by 2,3-bisphosphoglycerate-dependent phosphoglycerate mutase: HEP81_04185.
Step 9: 2-Phospho-D-glycerate <=> Phosphoenolpyruvate. 2-Phospho-D-glycerate <=> Phosphoenolpyruvate + H2O (R00658, EC 4.2.1.11). Catalysed by enolase 1/2/3: HEP81_04554.
Step 10: Phosphoenolpyruvate => Pyruvate. ATP + Pyruvate <=> ADP + Phosphoenolpyruvate (R00200, EC 2.7.1.40). Catalysed by pyruvate kinase: pyk_1 (HEP81_02629), pyk_2 (HEP81_05772).

## Gluconeogenesis, oxaloacetate => fructose-6P (module M00003, complete in this genome)
Step 1: Oxaloacetate => Phosphoenolpyruvate. GTP + Oxaloacetate <=> GDP + Phosphoenolpyruvate + CO2 (R00431, EC 4.1.1.32). Catalysed by phosphoenolpyruvate carboxykinase (GTP): HEP81_03009. Alternatively: ITP + Oxaloacetate <=> IDP + Phosphoenolpyruvate + CO2 (R00726, EC 4.1.1.32). Catalysed by phosphoenolpyruvate carboxykinase (GTP): HEP81_03009.
Step 2: Phosphoenolpyruvate <=> 2-Phospho-D-glycerate. Reaction R00658 (HEP81_04554), as in step 9 of module M00001.
Step 3: 2-Phospho-D-glycerate <=> 3-Phospho-D-glycerate. Reaction R01518 (HEP81_04185), as in step 8 of module M00001.
Step 4: 3-Phospho-D-glycerate <=> 3-Phospho-D-glyceroyl phosphate. Reaction R01512 (pgk), as in step 7 of module M00001.
Step 5: 3-Phospho-D-glyceroyl phosphate <=> D-Glyceraldehyde 3-phosphate. Reaction R01061 (gap_1, HEP81_07132, gap_2), as in step 6 of module M00001.
Step 6: D-Glyceraldehyde 3-phosphate <=> Glycerone phosphate. Reaction R01015 (HEP81_05841), as in step 5 of module M00001.
Step 7: Glycerone phosphate + D-Glyceraldehyde 3-phosphate <=> D-Fructose 1,6-bisphosphate. Reaction R01068 (HEP81_03688, HEP81_06845), as in step 4 of module M00001.
Step 8: D-Fructose 1,6-bisphosphate => D-Fructose 6-phosphate. D-Fructose 1,6-bisphosphate + H2O <=> D-Fructose 6-phosphate + Orthophosphate (R00762, EC 3.1.3.11). Catalysed by fructose-1,6-bisphosphatase II: glpX (HEP81_02954).

## Pyruvate oxidation, pyruvate => acetyl-CoA (module M00307, complete in this genome)
Step 1: Pyruvate + Thiamin diphosphate => 2-(alpha-Hydroxyethyl)thiamine diphosphate. Pyruvate + Thiamin diphosphate <=> 2-(alpha-Hydroxyethyl)thiamine diphosphate + CO2 (R00014, EC 1.2.4.1). Catalysed by pyruvate dehydrogenase E1 component: aceE_1 (HEP81_05372), aceE_2 (HEP81_05587).
Step 2: 2-(alpha-Hydroxyethyl)thiamine diphosphate + Enzyme N6-(lipoyl)lysine <=> [Dihydrolipoyllysine-residue acetyltransferase] S-acetyldihydrolipoyllysine + Thiamin diphosphate (R03270, EC 1.2.4.1). Catalysed by pyruvate dehydrogenase E1 component: aceE_1, aceE_2.
Step 3: [Dihydrolipoyllysine-residue acetyltransferase] S-acetyldihydrolipoyllysine <=> Acetyl-CoA + Enzyme N6-(dihydrolipoyl)lysine. Acetyl-CoA + Enzyme N6-(dihydrolipoyl)lysine <=> CoA + [Dihydrolipoyllysine-residue acetyltransferase] S-acetyldihydrolipoyllysine (R02569, EC 2.3.1.12). Catalysed by pyruvate dehydrogenase E2 component (dihydrolipoyllysine-residue acetyltransferase): sucB (HEP81_05589).
* Alternative to steps 1-3: Pyruvate => Acetyl-CoA. Pyruvate + CoA + NAD+ <=> Acetyl-CoA + CO2 + NADH + H+ (R00209, EC 1.2.1.104). Catalysed by pyruvate dehydrogenase E1 component: aceE_1, aceE_2; dihydrolipoyl dehydrogenase: pdhD (HEP81_01684), lpdA_1 (HEP81_01909), lpdA_2 (HEP81_05590); pyruvate dehydrogenase E2 component (dihydrolipoyllysine-residue acetyltransferase): sucB. Alternatively: 2 Reduced ferredoxin + Acetyl-CoA + CO2 + 2 H+ <=> 2 Oxidized ferredoxin + Pyruvate + CoA (R01196, EC 1.2.7.11). Catalysed by 2-oxoglutarate/2-oxoacid ferredoxin oxidoreductase subunit alpha: HEP81_03328, HEP81_03581; 2-oxoglutarate/2-oxoacid ferredoxin oxidoreductase subunit beta: HEP81_03329, HEP81_03580.
Step 4: Enzyme N6-(dihydrolipoyl)lysine <=> Enzyme N6-(lipoyl)lysine. Enzyme N6-(dihydrolipoyl)lysine + NAD+ <=> Enzyme N6-(lipoyl)lysine + NADH + H+ (R07618, EC 1.8.1.4). Catalysed by dihydrolipoyl dehydrogenase: pdhD, lpdA_1, lpdA_2.

## Further reactions
* alpha-D-Glucose <=> beta-D-Glucose (R01602, EC 5.1.3.3). Catalysed by aldose 1-epimerase: HEP81_03690, HEP81_05353.
* beta-D-Glucose => beta-D-Glucose 6-phosphate. ATP + beta-D-Glucose <=> ADP + beta-D-Glucose 6-phosphate (R01600, EC 2.7.1.2). Catalysed by glucokinase: HEP81_01715, HEP81_04238, HEP81_05641, HEP81_06818.
* beta-D-Glucose => beta-D-Glucose 6-phosphate. Polyphosphate + beta-D-Glucose <=> Polyphosphate + beta-D-Glucose 6-phosphate (R02187, EC 2.7.1.63). Catalysed by polyphosphate glucokinase: HEP81_02948.
* alpha-D-Glucose 6-phosphate <=> beta-D-Glucose 6-phosphate (R02739, EC 5.3.1.9). Catalysed by glucose-6-phosphate isomerase: HEP81_01244, HEP81_05845.
* alpha-D-Glucose 6-phosphate <=> beta-D-Fructose 6-phosphate (R02740, EC 5.3.1.9). Catalysed by glucose-6-phosphate isomerase: HEP81_01244, HEP81_05845.
* D-Fructose 6-phosphate <=> D-Fructose 1,6-bisphosphate. Diphosphate + D-Fructose 6-phosphate <=> Orthophosphate + D-Fructose 1,6-bisphosphate (R00764, EC 2.7.1.90). Catalysed by ATP-dependent phosphofructokinase / diphosphate-dependent phosphofructokinase: HEP81_02626, HEP81_05648, HEP81_06594.
* Pyruvate <=> Phosphoenolpyruvate. ATP + Pyruvate + Orthophosphate <=> AMP + Phosphoenolpyruvate + Diphosphate (R00206, EC 2.7.9.1). Catalysed by pyruvate, orthophosphate dikinase: HEP81_05292.
* Acetyl-CoA => Acetate. ATP + Acetate + CoA <=> ADP + Acetyl-CoA + Orthophosphate (R00229, EC 6.2.1.13). Catalysed by acetate---CoA ligase (ADP-forming): HEP81_04353.
* Acetate => Acetyl-CoA. ATP + Acetate + CoA <=> AMP + Diphosphate + Acetyl-CoA (R00235, EC 6.2.1.1). Catalysed by acetyl-CoA synthetase: HEP81_01069, HEP81_01824, HEP81_03618, HEP81_07407.
* Acetaldehyde <=> Acetate. Acetaldehyde + NAD+ + H2O <=> Acetate + NADH + H+ (R00710, EC 1.2.1.3). Catalysed by aldehyde dehydrogenase (NAD+): HEP81_03058, HEP81_03553, HEP81_05430, HEP81_06066.
* Acetaldehyde <=> Acetate. Acetaldehyde + NADP+ + H2O <=> Acetate + NADPH + H+ (R00711, EC 1.2.1.-). Catalysed by aldehyde dehydrogenase: HEP81_06735.
* Ethanol <=> Acetaldehyde. Ethanol + NADP+ <=> Acetaldehyde + NADPH + H+ (R00746, EC 1.1.1.2). Catalysed by alcohol dehydrogenase (NADP+): HEP81_03029.
* Ethanol <=> Acetaldehyde. Ethanol + NAD+ <=> Acetaldehyde + NADH + H+ (R00754, EC 1.1.1.1). Catalysed by S-(hydroxymethyl)glutathione dehydrogenase / alcohol dehydrogenase: HEP81_05449, HEP81_06067; alcohol dehydrogenase, propanol-preferring: HEP81_05067, HEP81_07040.
* D-Glucose 1-phosphate <=> alpha-D-Glucose 6-phosphate (R00959, EC 5.4.2.2). Catalysed by phosphoglucomutase: HEP81_07153.
* D-Glucose => alpha-D-Glucose 6-phosphate. Protein N(pi)-phospho-L-histidine + D-Glucose <=> Protein histidine + alpha-D-Glucose 6-phosphate (R02738, EC 2.7.1.199). Catalysed by sugar PTS system EIIA component: HEP81_06406.
* Salicin => Salicin 6-phosphate. Protein N(pi)-phospho-L-histidine + Salicin <=> Protein histidine + Salicin 6-phosphate (R04394, EC 2.7.1.-). Catalysed by sugar PTS system EIIA component: HEP81_06406.
* Salicin 6-phosphate => beta-D-Glucose 6-phosphate. Salicin 6-phosphate + H2O <=> Salicyl alcohol + beta-D-Glucose 6-phosphate (R05134, EC 3.2.1.86). Catalysed by 6-phospho-beta-glucosidase: HEP81_01233, HEP81_05111.
* Arbutin => Arbutin 6-phosphate. Protein N(pi)-phospho-L-histidine + Arbutin <=> Protein histidine + Arbutin 6-phosphate (R05132, EC 2.7.1.-). Catalysed by sugar PTS system EIIA component: HEP81_06406.
* Arbutin 6-phosphate => beta-D-Glucose 6-phosphate. Arbutin 6-phosphate + H2O <=> Hydroquinone + beta-D-Glucose 6-phosphate (R05133, EC 3.2.1.86). Catalysed by 6-phospho-beta-glucosidase: HEP81_01233, HEP81_05111.

## Compounds on the reference map, across all species
Pyruvate; Acetyl-CoA; D-Glucose; Acetate; Oxaloacetate; Thiamin diphosphate; Phosphoenolpyruvate; Acetaldehyde; D-Fructose 6-phosphate; D-Glucose 1-phosphate; Glycerone phosphate; D-Glyceraldehyde 3-phosphate; (S)-Lactate; 3-Phospho-D-glycerate; beta-D-Glucose; 3-Phospho-D-glyceroyl phosphate; alpha-D-Glucose; D-Fructose 1,6-bisphosphate; Ethanol; 2-Phospho-D-glycerate; alpha-D-Glucose 6-phosphate; 2,3-Bisphospho-D-glycerate; beta-D-Glucose 6-phosphate; Salicin; 2-(alpha-Hydroxyethyl)thiamine diphosphate; Arbutin; Arbutin 6-phosphate; Salicin 6-phosphate; Enzyme N6-(lipoyl)lysine; Enzyme N6-(dihydrolipoyl)lysine; [Dihydrolipoyllysine-residue acetyltransferase] S-acetyldihydrolipoyllysine

## Modules complete in this genome
* Glycolysis, core module involving three-carbon compounds (M00002)
* Gluconeogenesis, oxaloacetate => fructose-6P (M00003)
* Glycolysis (Embden-Meyerhof pathway), glucose => pyruvate (M00001)
* Pyruvate oxidation, pyruvate => acetyl-CoA (M00307)

## Related pathways
* Citrate cycle (TCA cycle); Pentose phosphate pathway; Starch and sucrose metabolism; Pyruvate metabolism; Propanoate metabolism; Carbon fixation by Calvin cycle
